Regulon: GRMZM2G102583 targets
Species: Zea mays
Database: PlantRegMap
Family: WRKY
Method: promoter scan with the factor's binding motif, no further support

Genes with the motif in their promoter (461):
GRMZM2G166537 GRMZM2G064386 GRMZM2G469304 GRMZM2G399359 GRMZM2G150014 GRMZM2G126656 GRMZM2G423337 GRMZM2G125544 GRMZM2G159975 GRMZM2G140033 GRMZM2G097316 GRMZM2G028945 GRMZM2G444623 GRMZM2G304573 GRMZM2G061879 GRMZM2G064613 GRMZM2G475059 GRMZM2G162505 GRMZM2G108016 GRMZM2G419844 GRMZM2G082780 GRMZM2G146267 GRMZM2G420141 GRMZM2G048154 GRMZM2G058930
GRMZM2G084791 GRMZM2G344047 GRMZM2G051753 GRMZM2G122577 GRMZM2G168252 GRMZM2G008892 GRMZM2G005304 GRMZM6G451610 GRMZM2G023711 GRMZM2G128877 GRMZM2G078412 GRMZM2G472671 GRMZM2G035168 GRMZM5G828229 GRMZM2G353250 GRMZM2G165629 GRMZM2G060185 AC206030.4_FG001 GRMZM2G104989 GRMZM2G160770 GRMZM5G866832 GRMZM2G438871 GRMZM2G126928 GRMZM2G390475 GRMZM2G130477
GRMZM2G085630 GRMZM5G852097 GRMZM2G080176 GRMZM2G438755 GRMZM2G114399 GRMZM2G302891 GRMZM2G024267 GRMZM2G326328 GRMZM2G113613 GRMZM2G030769 GRMZM2G077180 GRMZM2G155546 GRMZM2G167999 GRMZM5G854710 GRMZM2G064330 GRMZM2G447791 GRMZM2G324478 GRMZM2G131024 GRMZM2G466044 GRMZM2G065928 GRMZM2G031954 GRMZM2G105766 GRMZM2G364375 GRMZM2G143128 GRMZM2G000615
GRMZM2G446047 GRMZM2G128358 GRMZM2G159570 GRMZM5G800380 GRMZM2G006329 GRMZM2G178616 GRMZM2G141208 GRMZM2G030408 GRMZM2G031827 AC194977.2_FG004 GRMZM6G477257 GRMZM2G147603 GRMZM2G040689 GRMZM5G856067 GRMZM2G359234 GRMZM2G098494 GRMZM2G142111 GRMZM2G099049 GRMZM2G150484 GRMZM2G549568 GRMZM2G079547 GRMZM2G369792 GRMZM2G135011 GRMZM2G376905 GRMZM2G053925
GRMZM2G363066 GRMZM2G017329 GRMZM2G125531 GRMZM2G318010 GRMZM2G057176 GRMZM2G439988 GRMZM2G702113 GRMZM2G300692 AC206285.3_FG005 GRMZM2G080764 GRMZM2G104226 GRMZM2G005996 GRMZM6G404540 GRMZM2G370745 GRMZM2G161728 GRMZM2G179294 GRMZM2G008528 GRMZM2G114050 GRMZM2G171349 GRMZM2G054048 GRMZM2G027860 GRMZM2G468260 GRMZM2G056247 GRMZM2G085068 GRMZM2G015100
GRMZM2G121997 GRMZM2G101457 GRMZM2G000964 GRMZM2G108739 GRMZM2G164743 GRMZM2G125669 GRMZM2G441484 GRMZM2G142609 GRMZM2G026391 GRMZM2G137399 GRMZM2G380518 GRMZM5G868101 GRMZM5G822180 GRMZM2G343767 GRMZM2G036980 GRMZM2G564101 GRMZM2G317652 GRMZM2G158197 GRMZM2G018059 GRMZM2G010447 GRMZM2G534888 GRMZM2G470438 GRMZM2G018813 GRMZM2G022308 GRMZM2G166658
GRMZM5G833207 GRMZM2G132227 GRMZM2G075008 GRMZM2G454424 GRMZM2G024234 GRMZM2G146234 GRMZM2G012611 GRMZM2G315478 GRMZM2G337616 GRMZM2G154209 GRMZM2G473310 GRMZM2G123843 GRMZM2G340807 GRMZM2G174370 GRMZM2G310283 GRMZM2G172320 AC190851.3_FG003 GRMZM2G042636 GRMZM2G046743 GRMZM2G355574 GRMZM5G858784 GRMZM5G846057 GRMZM2G049882 GRMZM2G162052 GRMZM2G104025
AC205362.4_FG002 GRMZM2G416817 GRMZM2G477019 GRMZM6G644461 GRMZM2G117612 GRMZM5G854301 GRMZM5G886765 GRMZM2G371063 GRMZM2G410352 GRMZM2G067460 GRMZM2G025885 GRMZM2G430600 GRMZM2G359217 AC220972.3_FG001 GRMZM2G153332 GRMZM2G019863 GRMZM5G833699 GRMZM2G416142 GRMZM2G120951 GRMZM2G159559 GRMZM2G050821 GRMZM2G070061 GRMZM2G473709 GRMZM2G000292 GRMZM2G029314
GRMZM2G038340 GRMZM2G702422 AC197340.3_FG003 GRMZM2G317426 GRMZM2G141859 GRMZM2G057084 GRMZM2G119812 GRMZM2G104231 GRMZM5G866940 GRMZM2G174147 GRMZM6G513881 GRMZM2G109595 GRMZM2G122871 GRMZM2G402239 GRMZM2G538544 GRMZM2G312944 CYP92C6 GRMZM2G109140 GRMZM2G479608 GRMZM2G075122 GRMZM2G565441 GRMZM2G085974 GRMZM2G141784 GRMZM2G060669 GRMZM2G007372
GRMZM2G049913 GRMZM2G377553 GRMZM2G104836 AC233955.1_FG009 GRMZM2G061790 GRMZM2G024350 GRMZM2G430526 GRMZM2G093580 GRMZM5G812272 GRMZM2G703185 GRMZM2G137535 GRMZM2G154059 GRMZM2G112072 GRMZM2G303161 GRMZM2G162668 GRMZM2G175089 GRMZM2G144042 GRMZM5G835677 GRMZM2G115705 GRMZM2G701764 GRMZM2G010435 GRMZM2G319445 GRMZM2G152111 GRMZM2G039810 GRMZM2G050925
GRMZM2G150084 AC191421.3_FG001 GRMZM2G163843 GRMZM2G150915 GRMZM2G104041 GRMZM5G832473 GRMZM2G020676 GRMZM2G001820 GRMZM2G060967 GRMZM2G076798 GRMZM2G053292 GRMZM5G872041 GRMZM2G138817 GRMZM2G038338 GRMZM2G116491 GRMZM2G383168 GRMZM2G085381 GRMZM5G853479 GRMZM2G093098 GRMZM2G062260 GRMZM2G013650 GRMZM2G158130 GRMZM2G396418 GRMZM2G351417 GRMZM2G431156
GRMZM2G025611 GRMZM2G012942 GRMZM2G414844 GRMZM2G138505 GRMZM2G025127 GRMZM2G170262 GRMZM2G166963 GRMZM2G150631 GRMZM2G042074 GRMZM2G066107 GRMZM2G316322 GRMZM2G384327 AC191551.3_FG003 GRMZM2G359986 GRMZM2G023152 GRMZM2G143050 GRMZM2G044493 GRMZM2G322413 GRMZM2G308189 GRMZM2G030235 GRMZM2G056849 GRMZM2G004927 GRMZM2G097805 GRMZM2G162336 GRMZM2G048928
GRMZM2G072080 GRMZM2G108514 GRMZM2G437435 GRMZM2G103079 GRMZM2G091313 GRMZM2G114255 GRMZM2G021436 GRMZM2G164562 GRMZM2G129700 GRMZM2G068255 GRMZM2G139574 GRMZM2G011893 GRMZM2G521844 GRMZM2G119517 GRMZM2G083284 GRMZM2G134045 GRMZM2G091419 GRMZM2G129065 GRMZM2G034120 GRMZM2G160812 GRMZM5G886969 AC233878.1_FG004 GRMZM2G703354 GRMZM2G068982 GRMZM2G145437
AC206156.3_FG009 GRMZM2G156490 GRMZM2G028547 GRMZM2G153928 GRMZM2G451325 GRMZM2G082998 GRMZM2G154839 GRMZM2G044137 GRMZM2G408875 GRMZM2G099324 AC195340.3_FG002 GRMZM2G048313 GRMZM2G314656 GRMZM2G403789 GRMZM5G877941 GRMZM2G079613 GRMZM2G058128 GRMZM2G124313 GRMZM2G167253 GRMZM2G445100 GRMZM2G035445 GRMZM2G070503 GRMZM2G127297 AC194133.3_FG004 GRMZM2G062673
GRMZM2G366130 GRMZM2G002548 GRMZM2G004519 GRMZM2G094452 GRMZM2G016189 GRMZM2G027695 GRMZM2G306679 GRMZM2G121111 GRMZM2G300788 GRMZM2G010251 GRMZM2G019119 GRMZM2G168332 GRMZM6G735128 GRMZM2G180384 GRMZM2G174458 GRMZM2G074611 GRMZM2G030850 GRMZM2G078090 GRMZM2G169688 GRMZM5G816304 GRMZM2G043579 GRMZM2G071518 GRMZM2G148561 GRMZM2G023257 GRMZM2G013781
GRMZM2G564932 GRMZM2G470010 GRMZM2G461808 GRMZM2G306727 GRMZM2G067747 AC209651.2_FG001 GRMZM2G359322 GRMZM2G073303 GRMZM2G345840 GRMZM2G110406 ORRM1 GRMZM2G075828 GRMZM2G114131 GRMZM5G802875 GRMZM2G337881 GRMZM5G814314 GRMZM2G143462 GRMZM2G554483 GRMZM2G313327 GRMZM2G038463 GRMZM2G127138 GRMZM2G138396 GRMZM2G104363 AC209169.3_FG007 GRMZM5G878913
GRMZM2G033656 GRMZM2G099160 GRMZM2G159924 GRMZM2G059392 GRMZM2G110584 GRMZM2G162251 GRMZM2G084164 GRMZM2G171036 GRMZM2G001869 GRMZM2G066862 GRMZM2G028955 GRMZM2G364851 GRMZM2G031352 GRMZM5G862016 GRMZM2G125482 GRMZM2G087513 GRMZM2G164141 GRMZM2G081102 GRMZM5G848550 GRMZM2G140909 GRMZM2G093490 GRMZM5G810393 GRMZM2G000114 GRMZM2G468535 GRMZM2G106899
GRMZM2G057093 GRMZM2G139517 GRMZM2G398089 GRMZM2G396357 GRMZM2G132273 GRMZM2G000353 GRMZM2G152056 AC234175.1_FG010 GRMZM2G328908 AC187899.3_FG002 AC148152.3_FG001 AC216886.3_FG001 GRMZM2G139035 GRMZM2G013892 GRMZM2G146945 GRMZM2G703490 AC195785.3_FG004 GRMZM2G180065 GRMZM2G329144 GRMZM2G031523 GRMZM2G105438 GRMZM2G102163 AC186431.5_FG001 GRMZM2G356338 AC217896.2_FG001
GRMZM2G438704 AC218998.2_FG001 GRMZM2G159171 GRMZM5G862643 mbd113 GRMZM2G426046 GRMZM2G115162 GRMZM2G012176 GRMZM2G114952 GRMZM2G702783 GRMZM2G091118
